7,8-dihydroneopterin triphosphate biosynthesis in Streptomyces paromomycinus

Class: Cofactor biosynthesis. Proteins placed by automatic annotation (unreviewed entries).

Sub-pathway: 7,8-dihydroneopterin triphosphate from GTP
Step 1 of 1: GTP cyclohydrolase I (EC 3.5.4.16). Genes: folE (GKJPGBOP_03626, A0A401W3P2)
  GTP + H2O = 7,8-dihydroneopterin 3'-triphosphate + formate + H(+) [RHEA:17473]
